Lysine biosynthesis in Actinoplanes derwentensis DSM 43941
Subsystem of EMBL GEMs Actinoplanes derwentensis DSM 43941, a genome-scale metabolic model of Actinoplanes derwentensis DSM 43941. It holds 3 reactions and 2 genes.
The model file names no subsystems; reactions are grouped by the subsystem or pathway that their identifiers have in BiGG, VMH, KEGG or MetaCyc, so a group may be only a fragment of its pathway.

1. L-2,3,4,5-tetrahydrodipicolinate N2-acetyltransferase, EC 2.3.1.89
   Acetyl-CoA + H2O + 2,3,4,5-Tetrahydrodipicolinate → CoA + N-Acetyl-L-2-amino-6-oxopimelate  (cytosol)
   Genes: WP_092545652.1

2. E N-acetyl-L,L-diaminopimelate aminotransferase, EC 2.6.1.-
   L-Glutamate + N-Acetyl-L-2-amino-6-oxopimelate ⇌ 2-Oxoglutarate + N6-Acetyl-LL-2,6-diaminoheptanedioate  (cytosol)
   Genes: WP_092546779.1

3. N-acetyl-L,L-diaminopimelate deacetylase, EC 3.5.1.47
   H2O + N6-Acetyl-LL-2,6-diaminoheptanedioate ⇌ LL-2,6-Diaminoheptanedioate + Acetate  (cytosol)

Genes: WP_092546779.1, WP_092545652.1